# Vesicle trafficking > post-Golgi trafficking > clathrin coated vesicle (CCV) machinery > clathrin triskelion structure

Organism: Lupinus albus
Source: MapMan bin assignment (PLAZA 5.0)

Vesicle trafficking > post-Golgi trafficking > clathrin coated vesicle (CCV) machinery > clathrin triskelion structure > heavy chain (6):
Lalb_Chr17g0345211 Lalb_Chr11g0075011 Lalb_Chr08g0231661 Lalb_Chr10g0105171 Lalb_Chr04g0252151 Lalb_Chr10g0103461

Vesicle trafficking > post-Golgi trafficking > clathrin coated vesicle (CCV) machinery > clathrin triskelion structure > light chain (8):
- Lalb_Chr01g0005321
- Lalb_Chr01g0013611
- Lalb_Chr03g0029351
- Lalb_Chr05g0218381
- Lalb_Chr09g0327581
- Lalb_Chr16g0383651
- Lalb_Chr18g0059731
- Lalb_Chr20g0121991

Identifier: 22.3.1.1
Parent bin: Vesicle trafficking > post-Golgi trafficking > clathrin coated vesicle (CCV) machinery
Child terms with annotated genes: Vesicle trafficking > post-Golgi trafficking > clathrin coated vesicle (CCV) machinery > clathrin triskelion structure > heavy chain (6); Vesicle trafficking > post-Golgi trafficking > clathrin coated vesicle (CCV) machinery > clathrin triskelion structure > light chain (8)
